A KEGG organism pathway
Organism: Vibrio coralliilyticus RE98 (Prokaryotes > Bacteria > other Gammaproteobacteria > Vibrio)
Genes are placed on KEGG's reference pathway by orthology. The organism may not use every step.

Reactions:
  L-Tryptophan => Indole. L-Tryptophan + H2O <=> Indole + Pyruvate + Ammonia (R00673, EC 4.1.99.1). Catalysed by tryptophanase: tnaA (IX92_23840), tnaA (IX92_27170).
  3-Hydroxyanthranilate => Cinnavalininate. 2 3-Hydroxyanthranilate + 4 Oxygen <=> Cinnavalininate + 2 Superoxide + 2 Hydrogen peroxide + 2 H+ (R02670, EC 1.11.1.21). Catalysed by catalase-peroxidase: IX92_18425.
  2-Oxoadipate => Glutaryl-CoA. 2-Oxoadipate + CoA + NAD+ <=> Glutaryl-CoA + CO2 + NADH + H+ (R01933, EC 1.2.1.-). Catalysed by dihydrolipoyl dehydrogenase: IX92_12870, IX92_14195; 2-oxoglutarate dehydrogenase E2 component (dihydrolipoamide succinyltransferase): IX92_03225.
  Crotonoyl-CoA => (S)-3-Hydroxybutanoyl-CoA. (S)-3-Hydroxybutanoyl-CoA <=> Crotonoyl-CoA + H2O (R03026, EC 4.2.1.17). Catalysed by 3-hydroxyacyl-CoA dehydrogenase / enoyl-CoA hydratase / 3-hydroxybutyryl-CoA epimerase: fadJ (IX92_03870); 3-hydroxyacyl-CoA dehydrogenase / enoyl-CoA hydratase / 3-hydroxybutyryl-CoA epimerase / enoyl-CoA isomerase: fadB (IX92_00105).
  (S)-3-Hydroxybutanoyl-CoA => Acetoacetyl-CoA. (S)-3-Hydroxybutanoyl-CoA + NAD+ <=> Acetoacetyl-CoA + NADH + H+ (R01975, EC 1.1.1.35). Catalysed by 3-hydroxyacyl-CoA dehydrogenase / enoyl-CoA hydratase / 3-hydroxybutyryl-CoA epimerase: fadJ; 3-hydroxyacyl-CoA dehydrogenase / enoyl-CoA hydratase / 3-hydroxybutyryl-CoA epimerase / enoyl-CoA isomerase: fadB.
  Acetoacetyl-CoA => Acetyl-CoA. 2 Acetyl-CoA <=> CoA + Acetoacetyl-CoA (R00238, EC 2.3.1.9). Catalysed by acetyl-CoA C-acetyltransferase: IX92_08975, IX92_19705, IX92_21220.

The pathway described above: Tryptophan metabolism - Vibrio coralliilyticus RE98
KEGG pathway vcy00380
Class: Metabolism > Amino acid metabolism
